Pathway: Other glycan degradation - Hevea brasiliensis (rubber tree)
KEGG pathway hbr00511
Organism: Hevea brasiliensis (rubber tree) (Eukaryotes > Plants > Eudicots > Spurge family)
Derived from the reference map by orthology, which does not show that the pathway is active here.
Class: Metabolism > Glycan biosynthesis and metabolism

[Genes]
110667408: uncharacterized protein LOC110667408 [K01190; EC 3.2.1.23]
110668067: beta-galactosidase 17-like isoform X1 [K12309; EC 3.2.1.23]
110668073: beta-galactosidase 17-like isoform X1 [K12309; EC 3.2.1.23]
110669332: beta-hexosaminidase 2 [K12373; EC 3.2.1.52]
110650198: beta-hexosaminidase 1 isoform X1 [K12373; EC 3.2.1.52]
110640126: beta-hexosaminidase 3 [K12373; EC 3.2.1.52]
110662323: LOW QUALITY PROTEIN: alpha-mannosidase-like [K01191; EC 3.2.1.24]
110662324: alpha-mannosidase-like isoform X1 [K01191; EC 3.2.1.24]
110644883: alpha-mannosidase At3g26720-like isoform X1 [K01191; EC 3.2.1.24]
110659700: probable alpha-mannosidase At5g13980 isoform X1 [K01191; EC 3.2.1.24]
110651897: probable alpha-mannosidase At5g13980 isoform X1 [K01191; EC 3.2.1.24]
110645531: cytosolic endo-beta-N-acetylglucosaminidase 1-like isoform X1 [K01227; EC 3.2.1.96]
110645532: cytosolic endo-beta-N-acetylglucosaminidase 1-like isoform X1 [K01227; EC 3.2.1.96]
110645533: cytosolic endo-beta-N-acetylglucosaminidase 1-like [K01227; EC 3.2.1.96]
110670223: alpha-L-fucosidase 1-like [K01206; EC 3.2.1.51]
110672216: alpha-L-fucosidase 1-like [K01206; EC 3.2.1.51]
110638255: alpha-L-fucosidase 1-like isoform X1 [K01206; EC 3.2.1.51]
110634077: alpha-L-fucosidase 1-like [K01206; EC 3.2.1.51]
110660356: alpha-L-fucosidase 2-like [K15923; EC 3.2.1.51]
110657025: alpha-L-fucosidase 2-like [K15923; EC 3.2.1.51]
110651965: alpha-L-fucosidase 2-like [K15923; EC 3.2.1.51]
110651966: alpha-L-fucosidase 2-like isoform X1 [K15923; EC 3.2.1.51]
110638687: alpha-L-fucosidase 2-like [K15923; EC 3.2.1.51]
110643791: alpha-L-fucosidase 2-like [K15923; EC 3.2.1.51]
110669605: probable isoaspartyl peptidase/L-asparaginase 3 isoform X1 [K01444; EC 3.5.1.26]
110669883: non-lysosomal glucosylceramidase-like [K17108; EC 3.2.1.45]
110672296: non-lysosomal glucosylceramidase-like [K17108; EC 3.2.1.45]
110672298: non-lysosomal glucosylceramidase-like isoform X1 [K17108; EC 3.2.1.45]
110651732: non-lysosomal glucosylceramidase-like [K17108; EC 3.2.1.45]
110650687: non-lysosomal glucosylceramidase-like isoform X1 [K17108; EC 3.2.1.45]
110668997: non-lysosomal glucosylceramidase-like isoform X1 [K17108; EC 3.2.1.45]
110641341: non-lysosomal glucosylceramidase-like [K17108; EC 3.2.1.45]
